Cell division > cytokinesis > phragmoplast microtubule organization
Solanum lycopersicum, MapMan bin assignment (MapMan store resource 539)

Identifier: 13.4.3
Parent bin: Cell division > cytokinesis
Child terms with annotated genes: Cell division > cytokinesis > phragmoplast microtubule organization > microtubule plus-end-tracking protein (EB1) (2); Cell division > cytokinesis > phragmoplast microtubule organization > Kinesin-12-regulating protein kinase (TIO) (1); Cell division > cytokinesis > phragmoplast microtubule organization > protein kinase (RUK) (1); Cell division > cytokinesis > phragmoplast microtubule organization > microtubule-based motor protein (Kinesin-10) (2); Cell division > cytokinesis > phragmoplast microtubule organization > microtubule-associated protein (MAP65-3) (2); Cell division > cytokinesis > phragmoplast microtubule organization > microtubule-associated protein (MAP65-2) (2); Cell division > cytokinesis > phragmoplast microtubule organization > regulatory protein (Kinesin-12) of phragmoplast integrity (3)

Cell division > cytokinesis > phragmoplast microtubule organization > microtubule plus-end-tracking protein (EB1) (2):
- LOC101264612 (microtubule-associated protein RP/EB family member 1B)
- LOC101248633 (microtubule-associated protein RP/EB family member 1C)

Cell division > cytokinesis > phragmoplast microtubule organization > Kinesin-12-regulating protein kinase (TIO) (1):
- Solyc03g096890

Cell division > cytokinesis > phragmoplast microtubule organization > protein kinase (RUK) (1):
LOC101247640

Cell division > cytokinesis > phragmoplast microtubule organization > microtubule-based motor protein (Kinesin-10) (2):
LOC101262861, LOC101263672

Cell division > cytokinesis > phragmoplast microtubule organization > microtubule-associated protein (MAP65-3) (2):
LOC101245028, LOC101246993

Cell division > cytokinesis > phragmoplast microtubule organization > microtubule-associated protein (MAP65-2) (2):
- LOC101055514 (Hop-interacting protein THI016)
- LOC101263791 (65-kDa microtubule-associated protein 1-like)

Cell division > cytokinesis > phragmoplast microtubule organization > regulatory protein (Kinesin-12) of phragmoplast integrity (3):
LOC101264472 Solyc01g057320 Solyc11g071730
